Organism: Mus musculus (translated from human by orthology)

Regulation collected from pathway and interaction resources:
1. Tnfsf11 (Tumor necrosis factor ligand superfamily member 11) activates [this gene product] [CellChatDB, CellPhoneDB, CellTalkDB, DLRP, EMBRACE, Fantom5, HINT, HPMR, HPRD, ICELLNET, IntAct, KEGG, NetPath, Ramilowski2015, SIGNOR, STRING, UniProt, Wang, connectomeDB2020, iTALK; PMID 11733492, 12221720, 9520411, 9568710, 22664871, 11239407, 14741739]
2. Tnfsf10 (Tumor necrosis factor ligand superfamily member 10) activates [this gene product] [CellPhoneDB, CellTalkDB, DLRP, EMBRACE, Fantom5, HPRD, ICELLNET, Ramilowski2015, UniProt, Wang, connectomeDB2020, iTALK; PMID 12221720, 9520411, 11239407, 122]
3. Egf (Pro-epidermal growth factor) acts on [this gene product] [Cellinker; PMID 32589946]
4. Fn1 (Fibronectin) acts on [this gene product] [CellTalkDB, Cellinker, EMBRACE, Fantom5, HPRD, Ramilowski2015, connectomeDB2020, iTALK; PMID 15799029]
5. Gpc1 (Glypican-1) acts on [this gene product] [Cellinker; PMID 32589946]
6. Gpc3 (Glypican-3) acts on [this gene product] [Cellinker; PMID 32589946]
7. Gpc4 (Glypican-4) acts on [this gene product] [Cellinker; PMID 32589946]
8. Hapln1 (Hyaluronan and proteoglycan link protein 1) acts on [this gene product] [Cellinker, Wojtowicz2020; PMID 32822567]
9. Il7r (Interleukin-7 receptor subunit alpha) acts on [this gene product] [Cellinker; PMID 32589946]
10. Ltf (Lactotransferrin) acts on [this gene product] [Cellinker, Wojtowicz2020; PMID 32822567]
11. Siglec12 (Sialic acid-binding Ig-like lectin 12) acts on [this gene product] [Cellinker, Wojtowicz2020; PMID 32822567]
12. Slitrk1 (SLIT and NTRK-like protein 1) acts on [this gene product] [Cellinker; PMID 32589946]
13. Thbs1 acts on [this gene product] [CellTalkDB, Cellinker, Fantom5, HPRD, Ramilowski2015, connectomeDB2020, iTALK; PMID 15799029]
14. Tnfsf13 acts on [this gene product] [CellTalkDB, Cellinker, Fantom5, HPRD, Ramilowski2015, connectomeDB2020, iTALK; PMID 10706119]
15. Vtn (Vitronectin) acts on [this gene product] [CellTalkDB, Cellinker, EMBRACE, Fantom5, HPRD, Ramilowski2015, connectomeDB2020, iTALK; PMID 15799029]
16. Vwf acts on [this gene product] [CellTalkDB, Cellinker, Fantom5, HPRD, ICELLNET, Ramilowski2015, connectomeDB2020, iTALK; PMID 15799029]
17. Signalling regulators without a cited paper, each activates [this gene product]: Bmpr1a, Il13, Il4, Klk1, Klk1b1, Klk1b11, Klk1b16, Klk1b21, Klk1b22, Klk1b24, Klk1b26, Klk1b27, Klk1b3, Klk1b4, Klk1b5, Klk1b8, Klk1b9, Mapk1, Pdgfa, Pnpla2, Smad1, Tnf [Wang]
18. Signalling regulators without a cited paper, each inhibits [this gene product]: Fgf2, Pth, Tgfb1 [Wang]
19. Ctnnb1 (Catenin beta-1) induces transcription of [this gene product] [NTNU.Curated, TFactS; PMID 16326388, 18676739]
20. Ebf2 (Transcription factor COE2) induces transcription of [this gene product] [ExTRI, GEREDB, NTNU.Curated; PMID 16326388, 19671856]
21. Smad1 (SMAD family member 1) induces transcription of [this gene product] [GEREDB, RegNetwork, TRED, TRRUST, DoRothEA confidence A; PMID 11139569, 14672939]
22. Creb5 represses transcription of [this gene product] [SIGNOR, TRRUST, DoRothEA confidence D; PMID 21132541]
23. Esr1 (Estrogen receptor) induces transcription of [this gene product] [GEREDB, PAZAR, RegNetwork, TRED, DoRothEA confidence A; PMID 11356664]
24. Hoxc8 (Homeobox protein Hox-C8) induces transcription of [this gene product] [RegNetwork, TRED, TRRUST, DoRothEA confidence A; PMID 11139569]
25. Lef1 (Lymphoid enhancer-binding factor 1) induces transcription of [this gene product] [ExTRI, NTNU.Curated; PMID 16326388]
26. Notch1 (Neurogenic locus notch homolog protein 1) induces transcription of [this gene product] [TFactS; PMID 12411305]
27. Rbpj (Recombining binding protein suppressor of hairless) induces transcription of [this gene product] [TFactS; PMID 12411305]
28. Rela (Transcription factor p65) induces transcription of [this gene product] [HTRI, HTRIdb, DoRothEA confidence D; PMID 18226221]
29. Smad2 (SMAD family member 2) induces transcription of [this gene product] [TFactS; PMID 11451955]
30. Smad4 (SMAD family member 4) induces transcription of [this gene product] [ReMap, TFactS, DoRothEA confidence A; PMID 11451955]
31. Tcf7l2 induces transcription of [this gene product] [HOCOMOCO, TFactS, DoRothEA confidence A; PMID 18676739]

Target: Tnfrsf11b
Identifier: O08712
Protein name: Tumor necrosis factor receptor superfamily member 11B